Carbohydrate metabolism > gluconeogenesis > phosphoenolpyruvate carboxykinase
Ceratophyllum demersum, MapMan bin assignment (PLAZA 5.0)

Identifier: 3.10.1
Parent bin: Carbohydrate metabolism > gluconeogenesis

Genes assigned to this bin (2):
- CDE02G1150
- CDE07G2027
